Regulon: Aqcoe1G159900 targets
Species: Aquilegia coerulea
Database: PlantRegMap
Method: promoter scan with the factor's binding motif, no further support

Genes with the motif in their promoter (917):
Aqcoe1G240100, Aqcoe2G208900, Aqcoe6G301600, Aqcoe4G265800, Aqcoe7G026300, Aqcoe1G208700, Aqcoe2G352000, Aqcoe3G222100, Aqcoe3G229700, Aqcoe3G265200, Aqcoe0015s0001, Aqcoe5G024800, Aqcoe7G256700, Aqcoe7G324500, Aqcoe4G287900, Aqcoe2G220200, Aqcoe7G016000, Aqcoe5G425300, Aqcoe5G080700, Aqcoe1G175400, Aqcoe6G103800, Aqcoe1G382600, Aqcoe1G409000, Aqcoe4G060800, Aqcoe4G243200,
Aqcoe1G226200, Aqcoe1G289200, Aqcoe7G004700, Aqcoe4G003400, Aqcoe7G320400, Aqcoe1G146200, Aqcoe5G448900, Aqcoe2G208500, Aqcoe5G073400, Aqcoe1G309100, Aqcoe3G035600, Aqcoe7G314400, Aqcoe7G244600, Aqcoe1G219900, Aqcoe5G169400, Aqcoe4G032300, Aqcoe1G405000, Aqcoe6G069000, Aqcoe5G393000, Aqcoe7G425700, Aqcoe7G112400, Aqcoe2G249500, Aqcoe3G385200, Aqcoe1G434800, Aqcoe1G314400,
Aqcoe6G207700, Aqcoe2G403100, Aqcoe5G428600, Aqcoe6G124500, Aqcoe4G164400, Aqcoe6G167400, Aqcoe2G296500, Aqcoe7G138500, Aqcoe1G333400, Aqcoe5G409700, Aqcoe1G216700, Aqcoe3G000800, Aqcoe5G039400, Aqcoe1G196800, Aqcoe1986s0001, Aqcoe2G140600, Aqcoe1G094700, Aqcoe3G438700, Aqcoe4G195000, Aqcoe1G490200, Aqcoe5G191600, Aqcoe6G227500, Aqcoe4G089600, Aqcoe7G002700, Aqcoe3G310600,
Aqcoe3G281100, Aqcoe2G215600, Aqcoe1G319000, Aqcoe1G182200, Aqcoe2G184700, Aqcoe7G152800, Aqcoe4G237600, Aqcoe1G238400, Aqcoe1G469200, Aqcoe4G136500, Aqcoe5G265200, Aqcoe5G210100, Aqcoe2G250700, Aqcoe1G473600, Aqcoe7G405500, Aqcoe3G355500, Aqcoe3G199700, Aqcoe2G344400, Aqcoe7G256300, Aqcoe7G356100, Aqcoe1G275700, Aqcoe4G102800, Aqcoe5G468200, Aqcoe6G000100, Aqcoe4G231100,
Aqcoe1G416200, Aqcoe5G134300, Aqcoe1G428400, Aqcoe5G415700, Aqcoe6G080900, Aqcoe1G371400, Aqcoe3G215600, Aqcoe6G140800, Aqcoe1G440700, Aqcoe3G341300, Aqcoe5G337700, Aqcoe1G340200, Aqcoe2G167900, Aqcoe7G432300, Aqcoe5G039500, Aqcoe1G334500, Aqcoe7G356000, Aqcoe4G145300, Aqcoe3G049100, Aqcoe7G183000, Aqcoe2G260400, Aqcoe5G344400, Aqcoe7G325200, Aqcoe7G072500, Aqcoe4G031600,
Aqcoe6G323200, Aqcoe3G230600, Aqcoe6G306300, Aqcoe3G214600, Aqcoe2G028300, Aqcoe5G253900, Aqcoe7G109700, Aqcoe1G441800, Aqcoe2G398800, Aqcoe1G308500, Aqcoe2G097900, Aqcoe3G170600, Aqcoe7G273600, Aqcoe2G155600, Aqcoe2G341900, Aqcoe3G264400, Aqcoe7G222300, Aqcoe3G290800, Aqcoe3G231200, Aqcoe7G191500, Aqcoe1062s0001, Aqcoe5G471700, Aqcoe3G081700, Aqcoe2G227100, Aqcoe4G007100,
Aqcoe7G370400, Aqcoe6G052500, Aqcoe7G311600, Aqcoe7G206400, Aqcoe5G250900, Aqcoe2G370000, Aqcoe3G263400, Aqcoe5G249000, Aqcoe2G151100, Aqcoe7G419700, Aqcoe5G288800, Aqcoe7G426800, Aqcoe1G223000, Aqcoe1G039200, Aqcoe6G290200, Aqcoe7G131900, Aqcoe5G298200, Aqcoe1G163500, Aqcoe7G227500, Aqcoe7G158000, Aqcoe5G204900, Aqcoe5G424300, Aqcoe7G036100, Aqcoe3G355100, Aqcoe4G203600,
Aqcoe1G471900, Aqcoe3G311300, Aqcoe5G294300, Aqcoe1G155300, Aqcoe3G264700, Aqcoe4G268400, Aqcoe6G070200, Aqcoe6G011800, Aqcoe2G332000, Aqcoe4G089900, Aqcoe1G409700, Aqcoe7G415200, Aqcoe1G015100, Aqcoe7G364500, Aqcoe5G420300, Aqcoe3G333900, Aqcoe3G372500, Aqcoe2G065100, Aqcoe4G219200, Aqcoe1G123400, Aqcoe4G169100, Aqcoe1G051200, Aqcoe3G244900, Aqcoe4G235400, Aqcoe6G036300,
Aqcoe1G364600, Aqcoe7G356900, Aqcoe3G010700, Aqcoe7G131500, Aqcoe5G155200, Aqcoe3G330100, Aqcoe3G388000, Aqcoe1G283300, Aqcoe5G361400, Aqcoe6G036500, Aqcoe4G268500, Aqcoe2G144500, Aqcoe4G115200, Aqcoe5G478300, Aqcoe2G002300, Aqcoe7G051800, Aqcoe5G054400, Aqcoe4G204500, Aqcoe1G068900, Aqcoe3G279900, Aqcoe4G182200, Aqcoe2G049000, Aqcoe6G199600, Aqcoe6G124100, Aqcoe7G392800,
Aqcoe7G356400, Aqcoe4G017000, Aqcoe3G203100, Aqcoe2G287200, Aqcoe7G084100, Aqcoe3G284700, Aqcoe6G136800, Aqcoe7G048400, Aqcoe0112s0002, Aqcoe7G307000, Aqcoe1G400800, Aqcoe2G332200, Aqcoe1G196200, Aqcoe1G384500, Aqcoe5G105000, Aqcoe5G441300, Aqcoe5G200000, Aqcoe0099s0002, Aqcoe4G083000, Aqcoe1G065600, Aqcoe3G001600, Aqcoe2G319100, Aqcoe7G262100, Aqcoe1G262500, Aqcoe7G171900,
Aqcoe7G114800, Aqcoe3G321000, Aqcoe7G280800, Aqcoe7G015800, Aqcoe4G114600, Aqcoe7G215100, Aqcoe7G222100, Aqcoe5G316800, Aqcoe2G045500, Aqcoe1G436700, Aqcoe2G172700, Aqcoe5G000600, Aqcoe3G403800, Aqcoe4G272600, Aqcoe0011s0002, Aqcoe6G278300, Aqcoe7G087100, Aqcoe7G139900, Aqcoe7G043600, Aqcoe6G118800, Aqcoe1G011700, Aqcoe2G261800, Aqcoe4G245200, Aqcoe2G065700, Aqcoe1G488000,
Aqcoe4G123300, Aqcoe7G052100, Aqcoe5G257800, Aqcoe4G051900, Aqcoe5G392000, Aqcoe7G407200, Aqcoe2G017800, Aqcoe1G245100, Aqcoe1G280700, Aqcoe6G080000, Aqcoe7G106600, Aqcoe5G356300, Aqcoe7G186900, Aqcoe7G311800, Aqcoe1G092700, Aqcoe1G320600, Aqcoe3G235400, Aqcoe3G403900, Aqcoe7G145000, Aqcoe3G014500, Aqcoe6G256700, Aqcoe4G064400, Aqcoe1046s0001, Aqcoe3G104800, Aqcoe5G140900,
Aqcoe7G074000, Aqcoe5G262900, Aqcoe3G245400, Aqcoe2G158000, Aqcoe7G352900, Aqcoe2G355600, Aqcoe5G432600, Aqcoe1G234800, Aqcoe3G263000, Aqcoe2G195600, Aqcoe7G391400, Aqcoe7G144900, Aqcoe6G089300, Aqcoe7G254400, Aqcoe2G239800, Aqcoe4G003100, Aqcoe1G048800, Aqcoe1G007800, Aqcoe1G495000, Aqcoe5G114300, Aqcoe5G180400, Aqcoe1G140100, Aqcoe5G430600, Aqcoe7G013800, Aqcoe5G431700,
Aqcoe7G191300, Aqcoe3G126400, Aqcoe6G122800, Aqcoe3G120500, Aqcoe6G301700, Aqcoe3G341900, Aqcoe5G436700, Aqcoe7G000600, Aqcoe4G283900, Aqcoe2G128000, Aqcoe1G236900, Aqcoe7G019900, Aqcoe2G380900, Aqcoe1G189800, Aqcoe5G017300, Aqcoe3G172300, Aqcoe4G130400, Aqcoe4G025400, Aqcoe4G278400, Aqcoe3G342500, Aqcoe2G431100, Aqcoe5G013100, Aqcoe3G231900, Aqcoe5G452700, Aqcoe1G248400,
Aqcoe6G173900, Aqcoe1G241600, Aqcoe7G002100, Aqcoe4G189100, Aqcoe5G390200, Aqcoe7G327100, Aqcoe6G216100, Aqcoe2G409400, Aqcoe1G131500, Aqcoe4G009500, Aqcoe1G137600, Aqcoe7G293600, Aqcoe5G233000, Aqcoe1G298300, Aqcoe6G267000, Aqcoe6G268800, Aqcoe6G108800, Aqcoe5G304200, Aqcoe2G050100, Aqcoe4G221300, Aqcoe3G117800, Aqcoe2G137500, Aqcoe4G287600, Aqcoe4G056600, Aqcoe4G220200,
Aqcoe3G332800, Aqcoe3G232600, Aqcoe7G299900, Aqcoe5G037300, Aqcoe7G082700, Aqcoe4G072900, Aqcoe1G107000, Aqcoe7G024000, Aqcoe3G344900, Aqcoe2G273900, Aqcoe6G294700, Aqcoe6G248600, Aqcoe3G253800, Aqcoe1G090100, Aqcoe2G015800, Aqcoe1G023500, Aqcoe4G105500, Aqcoe5G350500, Aqcoe7G191400, Aqcoe2G153800, Aqcoe1G025100, Aqcoe6G249200, Aqcoe5G128000, Aqcoe2G306700, Aqcoe1G059000,
Aqcoe1G452100, Aqcoe5G093100, Aqcoe1G298500, Aqcoe1G359500, Aqcoe1G461300, Aqcoe3G161400, Aqcoe2G385200, Aqcoe1G379300, Aqcoe2G180400, Aqcoe3G274100, Aqcoe1G109900, Aqcoe2G001800, Aqcoe5G344600, Aqcoe3G127900, Aqcoe2G429200, Aqcoe6G320700, Aqcoe7G300500, Aqcoe6G301300, Aqcoe2G007800, Aqcoe7G262200, Aqcoe3G439300, Aqcoe1G392100, Aqcoe7G443000, Aqcoe1G461800, Aqcoe1G206300,
Aqcoe5G040100, Aqcoe2G195500, Aqcoe7G218800, Aqcoe1G108500, Aqcoe7G036000, Aqcoe2G399800, Aqcoe7G048000, Aqcoe5G100500, Aqcoe2G176500, Aqcoe7G404000, Aqcoe1G270700, Aqcoe1G126700, Aqcoe4G042000, Aqcoe7G159000, Aqcoe5G248000, Aqcoe5G466700, Aqcoe2G096800, Aqcoe7G173500, Aqcoe3G132500, Aqcoe6G149200, Aqcoe7G002800, Aqcoe5G315600, Aqcoe6G027000, Aqcoe2G294700, Aqcoe5G054500,
Aqcoe2G044800, Aqcoe5G302700, Aqcoe1G128300, Aqcoe5G322500, Aqcoe5G144500, Aqcoe5G442300, Aqcoe3G046900, Aqcoe1G269200, Aqcoe7G053500, Aqcoe7G362400, Aqcoe1G060700, Aqcoe1G070400, Aqcoe6G020100, Aqcoe1G163700, Aqcoe2G073600, Aqcoe7G300900, Aqcoe4G230700, Aqcoe2G382500, Aqcoe2G102500, Aqcoe6G206500, Aqcoe3G371300, Aqcoe7G059000, Aqcoe1G455300, Aqcoe1G267700, Aqcoe6G204800,
Aqcoe7G277700, Aqcoe1G092600, Aqcoe3G192800, Aqcoe6G228600, Aqcoe5G255600, Aqcoe1G364500, Aqcoe4G068200, Aqcoe6G128500, Aqcoe2G103600, Aqcoe5G151500, Aqcoe2G432300, Aqcoe3G226000, Aqcoe2G052100, Aqcoe1G381900, Aqcoe7G291900, Aqcoe2G148500, Aqcoe5G040600, Aqcoe2G166300, Aqcoe5G440300, Aqcoe2G215700, Aqcoe5G304000, Aqcoe2G315000, Aqcoe3G199800, Aqcoe1G016300, Aqcoe3G397200,
Aqcoe3G317300, Aqcoe7G283200, Aqcoe7G323000, Aqcoe1G276500, Aqcoe3G122400, Aqcoe5G252000, Aqcoe3G354400, Aqcoe2G259400, Aqcoe4G127700, Aqcoe5G081600, Aqcoe1G065400, Aqcoe3G074800, Aqcoe2G001300, Aqcoe3G192200, Aqcoe6G165500, Aqcoe3G232000, Aqcoe2G424000, Aqcoe5G394000, Aqcoe3G394000, Aqcoe4G282200, Aqcoe2G031400, Aqcoe6G257500, Aqcoe6G301900, Aqcoe2G071300, Aqcoe7G367800,
Aqcoe2G350600, Aqcoe1G177800, Aqcoe4G038300, Aqcoe5G035000, Aqcoe1G063800, Aqcoe3G206100, Aqcoe6G147400, Aqcoe6G034300, Aqcoe5G402100, Aqcoe7G112800, Aqcoe5G304500, Aqcoe1G248600, Aqcoe3G394100, Aqcoe7G175800, Aqcoe6G036200, Aqcoe3G224500, Aqcoe2G355000, Aqcoe7G326600, Aqcoe2G008500, Aqcoe0017s0005, Aqcoe5G441800, Aqcoe5G410600, Aqcoe7G355900, Aqcoe2G174400, Aqcoe7G076200,
Aqcoe7G421200, Aqcoe1G107200, Aqcoe3G432300, Aqcoe1G101500, Aqcoe2G206200, Aqcoe2G426100, Aqcoe6G080300, Aqcoe6G225100, Aqcoe3G137600, Aqcoe6G273300, Aqcoe2G431000, Aqcoe7G100600, Aqcoe4G113600, Aqcoe1G499600, Aqcoe7G431400, Aqcoe2G408300, Aqcoe2G211600, Aqcoe7G081600, Aqcoe3G094200, Aqcoe2G405000, Aqcoe5G339900, Aqcoe4G095600, Aqcoe4G205800, Aqcoe2G015300, Aqcoe3G404300,
Aqcoe7G315100, Aqcoe1G446600, Aqcoe6G135800, Aqcoe3G160600, Aqcoe3G381300, Aqcoe5G140700, Aqcoe4G309300, Aqcoe2G337800, Aqcoe4G129500, Aqcoe5G174100, Aqcoe1G233300, Aqcoe5G158300, Aqcoe1G173300, Aqcoe5G467600, Aqcoe3G202300, Aqcoe5G422000, Aqcoe1G072400, Aqcoe3G418000, Aqcoe6G264500, Aqcoe3G433100, Aqcoe6G064900, Aqcoe2G221700, Aqcoe3G281400, Aqcoe4G098800, Aqcoe3G224600,
Aqcoe7G137200, Aqcoe3G353200, Aqcoe1G022400, Aqcoe5G040700, Aqcoe1G034200, Aqcoe7G096700, Aqcoe1G214800, Aqcoe1G080600, Aqcoe7G208000, Aqcoe1G155700, Aqcoe4G020000, Aqcoe5G470400, Aqcoe2G058800, Aqcoe6G321800, Aqcoe7G268000, Aqcoe2G068700, Aqcoe7G074100, Aqcoe5G142400, Aqcoe5G050600, Aqcoe7G432000, Aqcoe6G041100, Aqcoe1G106900, Aqcoe3G338300, Aqcoe6G007500, Aqcoe7G391800,
Aqcoe1G263200, Aqcoe1G006000, Aqcoe1G010000, Aqcoe3G292300, Aqcoe7G054100, Aqcoe7G191200, Aqcoe3G161600, Aqcoe3G129500, Aqcoe5G477300, Aqcoe2G297700, Aqcoe2G423700, Aqcoe2G389100, Aqcoe7G035800, Aqcoe2G199300, Aqcoe3G361100, Aqcoe4G162400, Aqcoe1G064900, Aqcoe7G001400, Aqcoe2G009300, Aqcoe1G497200, Aqcoe5G122100, Aqcoe5G050700, Aqcoe4G019000, Aqcoe4G309200, Aqcoe6G015600,
Aqcoe5G251300, Aqcoe3G194000, Aqcoe2G110000, Aqcoe1G000600, Aqcoe1G482000, Aqcoe1G104000, Aqcoe5G056700, Aqcoe1G385700, Aqcoe5G117500, Aqcoe7G261100, Aqcoe2G023100, Aqcoe7G250500, Aqcoe7G312300, Aqcoe3G186500, Aqcoe2G421200, Aqcoe5G343300, Aqcoe5G426200, Aqcoe1G201300, Aqcoe4G048900, Aqcoe5G091400, Aqcoe5G083700, Aqcoe5G274000, Aqcoe3G208800, Aqcoe7G046900, Aqcoe3G442800,
Aqcoe7G254600, Aqcoe2G097700, Aqcoe7G029400, Aqcoe7G348900, Aqcoe1070s0001, Aqcoe1G028500, Aqcoe7G240900, Aqcoe5G273700, Aqcoe2G289900, Aqcoe4G103600, Aqcoe1G057300, Aqcoe1G449800, Aqcoe5G349000, Aqcoe2G003900, Aqcoe6G209700, Aqcoe6G305200, Aqcoe4G301900, Aqcoe5G415100, Aqcoe3G148100, Aqcoe1G044700, Aqcoe3G292700, Aqcoe5G085400, Aqcoe1G166700, Aqcoe5G230600, Aqcoe5G065100,
Aqcoe7G048500, Aqcoe4G027000, Aqcoe1G113000, Aqcoe6G202200, Aqcoe2G070600, Aqcoe1G458500, Aqcoe6G261900, Aqcoe3G169600, Aqcoe1G451000, Aqcoe6G301800, Aqcoe4G237500, Aqcoe5G428500, Aqcoe7G235300, Aqcoe2G421100, Aqcoe2G091400, Aqcoe6G158200, Aqcoe2G399700, Aqcoe6G082100, Aqcoe4G134800, Aqcoe2G411100, Aqcoe6G079800, Aqcoe2G351100, Aqcoe5G409900, Aqcoe2G437000, Aqcoe7G366000,
Aqcoe5G201100, Aqcoe5G169600, Aqcoe6G328300, Aqcoe6G185700, Aqcoe2G400000, Aqcoe0084s0003, Aqcoe3G215400, Aqcoe5G393700, Aqcoe1G113900, Aqcoe6G263600, Aqcoe4G049600, Aqcoe7G067000, Aqcoe2G002600, Aqcoe7G357000, Aqcoe1G310900, Aqcoe3G229600, Aqcoe5G248800, Aqcoe5G472900, Aqcoe5G256400, Aqcoe3G388300, Aqcoe2G202100, Aqcoe3G280000, Aqcoe2G060800, Aqcoe4G168800, Aqcoe3G402800,
Aqcoe5G075200, Aqcoe2G250800, Aqcoe6G026100, Aqcoe1G296400, Aqcoe6G052400, Aqcoe0021s0003, Aqcoe1G400600, Aqcoe5G300900, Aqcoe5G461000, Aqcoe3G254000, Aqcoe7G369700, Aqcoe7G226200, Aqcoe3G314200, Aqcoe2G177500, Aqcoe2G315500, Aqcoe3G203500, Aqcoe7G056500, Aqcoe6G040000, Aqcoe3G137700, Aqcoe6G046900, Aqcoe5G006600, Aqcoe2G388300, Aqcoe2G291700, Aqcoe4G063200, Aqcoe2G351900,
Aqcoe3G010500, Aqcoe2G041300, Aqcoe3G207000, Aqcoe6G109400, Aqcoe5G035400, Aqcoe6G104400, Aqcoe3G333200, Aqcoe4G136300, Aqcoe1G398600, Aqcoe3G357300, Aqcoe4G031200, Aqcoe7G330900, Aqcoe2G145100, Aqcoe2G041700, Aqcoe6G027100, Aqcoe4G145500, Aqcoe3G093000, Aqcoe3G058300, Aqcoe3G314100, Aqcoe7G255500, Aqcoe6G207900, Aqcoe3G350700, Aqcoe1G179700, Aqcoe1G132000, Aqcoe1G168000,
Aqcoe1G502900, Aqcoe5G444700, Aqcoe3G324600, Aqcoe2G337000, Aqcoe6G073000, Aqcoe6G155400, Aqcoe2G334900, Aqcoe7G100200, Aqcoe7G353800, Aqcoe3G100000, Aqcoe5G121300, Aqcoe6G065200, Aqcoe1G115000, Aqcoe3G098900, Aqcoe6G123100, Aqcoe5G288400, Aqcoe6G178100, Aqcoe3G422000, Aqcoe6G202500, Aqcoe5G069100, Aqcoe3G158700, Aqcoe4G020500, Aqcoe5G373500, Aqcoe5G214700, Aqcoe1G048700,
Aqcoe5G347000, Aqcoe7G097400, Aqcoe6G077500, Aqcoe5G173200, Aqcoe3G002800, Aqcoe5G179900, Aqcoe1G323200, Aqcoe2G051200, Aqcoe7G324200, Aqcoe5G013200, Aqcoe6G118700, Aqcoe6G288000, Aqcoe2G064300, Aqcoe1G329800, Aqcoe3G207500, Aqcoe3G356100, Aqcoe5G357200, Aqcoe5G056800, Aqcoe7G068100, Aqcoe1G407300, Aqcoe5G452500, Aqcoe1G483700, Aqcoe3G341200, Aqcoe7G281600, Aqcoe2G052200,
Aqcoe3G439200, Aqcoe1G025200, Aqcoe6G037300, Aqcoe1G011600, Aqcoe7G043100, Aqcoe7G429500, Aqcoe5G348600, Aqcoe3G307000, Aqcoe3G384700, Aqcoe3G242800, Aqcoe3G074900, Aqcoe1G025300, Aqcoe5G183300, Aqcoe4G078700, Aqcoe5G340900, Aqcoe7G096600, Aqcoe1G394000, Aqcoe2G003800, Aqcoe2G323100, Aqcoe3G023500, Aqcoe1G226700, Aqcoe3G356000, Aqcoe5G293300, Aqcoe2G167500, Aqcoe1G184500,
Aqcoe5G429800, Aqcoe5G189600, Aqcoe1G071000, Aqcoe3G067400, Aqcoe2G338900, Aqcoe1G257800, Aqcoe3G344600, Aqcoe2G252000, Aqcoe1G451500, Aqcoe2G310200, Aqcoe2G191400, Aqcoe1G341400, Aqcoe4G001100, Aqcoe1G051900, Aqcoe5G096100, Aqcoe6G079900, Aqcoe7G269000, Aqcoe2G018600, Aqcoe6G002100, Aqcoe1G131100, Aqcoe5G346000, Aqcoe2G087500, Aqcoe2G366200, Aqcoe1G155400, Aqcoe4G184900,
Aqcoe7G371800, Aqcoe4G249600, Aqcoe4G223000, Aqcoe1G155200, Aqcoe6G265600, Aqcoe1G497900, Aqcoe5G390300, Aqcoe5G008800, Aqcoe5G322300, Aqcoe7G120700, Aqcoe7G167500, Aqcoe3G161900, Aqcoe4G221000, Aqcoe5G200100, Aqcoe2G427100, Aqcoe3G238200, Aqcoe2G273400
